# RNA polymerase - Pteronotus mesoamericanus (Parnell's mustached bat)
KEGG pathway ppam03020
Organism: Pteronotus mesoamericanus (Parnell's mustached bat) (Eukaryotes > Animals > Mammals > Chiroptera)
Derived from the reference map by orthology, which does not show that the pathway is active here.
Class: Genetic Information Processing > Transcription

[Genes]
* POLR1A (129073969): DNA-directed RNA polymerase I subunit RPA1 [K02999; EC 2.7.7.6]
* POLR1H (129066963): DNA-directed RNA polymerase I subunit RPA12 [K03000]
* POLR1B (129072145): DNA-directed RNA polymerase I subunit RPA2 [K03002; EC 2.7.7.6]
* POLR1F (129063042): DNA-directed RNA polymerase I subunit RPA43 [K03004]
* POLR1E (129079413): DNA-directed RNA polymerase I subunit RPA49 [K03005]
* POLR2A (129072298): DNA-directed RNA polymerase II subunit RPB1 [K03006; EC 2.7.7.6]
* 129068324: DNA-directed RNA polymerases I, II, and III subunit RPABC5 [K03007]
* 129068327: DNA-directed RNA polymerases I, II, and III subunit RPABC5 [K03007]
* 129061364: DNA-directed RNA polymerase II subunit RPB11-a-like [K03008]
* 129081703: DNA-directed RNA polymerase II subunit RPB11-a-like [K03008]
* POLR2J (129083436): DNA-directed RNA polymerase II subunit RPB11-a [K03008]
* POLR2K (129084041): DNA-directed RNA polymerases I, II, and III subunit RPABC4 [K03009]
* POLR2B (129065533): DNA-directed RNA polymerase II subunit RPB2 [K03010; EC 2.7.7.6]
* POLR2C (129068237): DNA-directed RNA polymerase II subunit RPB3 [K03011]
* POLR2D (129071758): DNA-directed RNA polymerase II subunit RPB4 [K03012]
* POLR2E (129080076): DNA-directed RNA polymerases I, II, and III subunit RPABC1 [K03013]
* POLR2F (129077815): DNA-directed RNA polymerases I, II, and III subunit RPABC2 [K03014]
* POLR2G (129068431): DNA-directed RNA polymerase II subunit RPB7 [K03015]
* POLR2H (129073555): DNA-directed RNA polymerases I, II, and III subunit RPABC3 isoform X1 [K03016]
* POLR2I (129083209): DNA-directed RNA polymerase II subunit RPB9 [K03017]
* POLR3A (129069845): DNA-directed RNA polymerase III subunit RPC1 [K03018; EC 2.7.7.6]
* POLR3K (129081285): DNA-directed RNA polymerase III subunit RPC11 [K03019]
* 129073495: DNA-directed RNA polymerases I and III subunit RPAC2 [K03020]
* POLR3B (129071356): DNA-directed RNA polymerase III subunit RPC2 [K03021; EC 2.7.7.6]
* POLR3H (129077864): DNA-directed RNA polymerase III subunit RPC8 [K03022]
* POLR3C (129062164): DNA-directed RNA polymerase III subunit RPC3 [K03023]
* POLR3GL (129062369): DNA-directed RNA polymerase III subunit RPC7 [K03024]
* POLR3G (129074472): DNA-directed RNA polymerase III subunit RPC7 [K03024]
* POLR3F (129070899): DNA-directed RNA polymerase III subunit RPC6 [K03025]
* POLR3D (129074883): DNA-directed RNA polymerase III subunit RPC4 [K03026]
* POLR1C (129067479): DNA-directed RNA polymerases I and III subunit RPAC1 [K03027]
* POLR3E (129076747): DNA-directed RNA polymerase III subunit RPC5 [K14721]
* CRCP (129083744): DNA-directed RNA polymerase III subunit RPC9 [K25304]
* POLR1G (129082861): DNA-directed RNA polymerase I subunit RPA34 [K25436]
